Morganella morganii BCMM24

Carbohydrate-active enzymes of this genome, by CAZy family (locus or protein name [GenBank protein]).
Taxonomy ID: 582
Lineage: cellular organisms; Bacteria; Pseudomonadati; Pseudomonadota; Gammaproteobacteria; Enterobacterales; Morganellaceae; Morganella
Glycoside Hydrolases (GH) in 1 proteins

GHnc
  ORF (fragment) [AVA19469.1]